UMP biosynthesis via de novo pathway in Comamonas aquatica DA1877

Class: Pyrimidine metabolism. Proteins placed by automatic annotation (unreviewed entries).

Sub-pathway: (S)-dihydroorotate from bicarbonate
Step 1 of 3: carbamoyl-phosphate synthase (glutamine-hydrolyzing) (EC 6.3.5.5); glutaminase (EC 3.5.1.2). Genes: carA (AX13_16510, A0A014P2Y4)
  hydrogencarbonate + L-glutamine + 2 ATP + H2O = carbamoyl phosphate + L-glutamate + 2 ADP + phosphate + 2 H(+) [RHEA:18633]
  L-glutamine + H2O = L-glutamate + NH4(+) [RHEA:15889]
Step 1 of 3: carbamoyl-phosphate synthase (glutamine-hydrolyzing) (EC 6.3.5.5); carbamoyl-phosphate synthase (ammonia) (EC 6.3.4.16). Genes: carB (AX13_16505, A0A014MQS4)
  hydrogencarbonate + L-glutamine + 2 ATP + H2O = carbamoyl phosphate + L-glutamate + 2 ADP + phosphate + 2 H(+) [RHEA:18633]
  hydrogencarbonate + NH4(+) + 2 ATP = carbamoyl phosphate + 2 ADP + phosphate + 2 H(+) [RHEA:18029]
Step 2 of 3: aspartate carbamoyltransferase (EC 2.1.3.2). Genes: pyrB (AX13_14405, A0A014P3U7)
  carbamoyl phosphate + L-aspartate = N-carbamoyl-L-aspartate + phosphate + H(+) [RHEA:20013]
Step 3 of 3: dihydroorotase (EC 3.5.2.3). Genes: pyrC (AX13_17790, A0A014MEG3)
  (S)-dihydroorotate + H2O = N-carbamoyl-L-aspartate + H(+) [RHEA:24296]

Sub-pathway: orotate from (S)-dihydroorotate (quinone route)
Step 1 of 1: dihydroorotate dehydrogenase (quinone) (EC 1.3.5.2). Genes: pyrD (AX13_00640, A0A014MJC6)
  (S)-dihydroorotate + a quinone = orotate + a quinol [RHEA:30187]

Sub-pathway: UMP from orotate
Step 1 of 2: orotate phosphoribosyltransferase (EC 2.4.2.10). Genes: pyrE (AX13_05840, A0A014MC24), pyrE (AX13_03975, A0A014NJK9)
  orotidine 5'-phosphate + diphosphate = orotate + 5-phospho-alpha-D-ribose 1-diphosphate [RHEA:10380]
Step 2 of 2: orotidine-5'-phosphate decarboxylase (EC 4.1.1.23). Genes: pyrF (AX13_07215, A0A014MU50)
  orotidine 5'-phosphate + H(+) = UMP + CO2 [RHEA:11596]
